Pathway: Biosynthesis of unsaturated fatty acids - Polaribacter pectinis
KEGG pathway ppec01040
Organism: Polaribacter pectinis (Prokaryotes > Bacteria > Bacteroidota > Polaribacter)
Projected from a reference pathway through KEGG orthologs, so not all of it need apply to this organism.
Only part of this genome's gene assignments is listed here.
Class: Metabolism > Lipid metabolism

Reactions:
- (6Z,9Z,12Z,15Z,18Z,21Z)-Tetracosahexaenoyl-CoA => (2E,6Z,9Z,12Z,15Z,18Z,21Z)-Tetracosaheptaenoyl-CoA. (6Z,9Z,12Z,15Z,18Z,21Z)-Tetracosahexaenoyl-CoA + Oxygen <=> (2E,6Z,9Z,12Z,15Z,18Z,21Z)-Tetracosaheptaenoyl-CoA + Hydrogen peroxide (R07934, EC 1.3.3.6). Catalysed by acyl-CoA oxidase: H9W90_04415.
- (6Z,9Z,12Z,15Z,18Z)-Tetracosapentaenoyl-CoA => (2E,6Z,9Z,12Z,15Z,18Z)-Tetracosahexaenoyl-CoA. (6Z,9Z,12Z,15Z,18Z)-Tetracosapentaenoyl-CoA + Oxygen <=> (2E,6Z,9Z,12Z,15Z,18Z)-Tetracosahexaenoyl-CoA + Hydrogen peroxide (R07950, EC 1.3.3.6). Catalysed by acyl-CoA oxidase: H9W90_04415.
- Palmitoyl-CoA => Hexadecanoic acid. Palmitoyl-CoA + H2O <=> CoA + Hexadecanoic acid (R01274, EC 3.1.2.2, 3.1.2.20, 3.1.2.-). Catalysed by acyl-CoA thioesterase I: H9W90_04350; acyl-CoA thioesterase II: H9W90_13235.
- Octadecanoyl-[acyl-carrier protein] => Oleoyl-[acyl-carrier protein]. Octadecanoyl-[acyl-carrier protein] + 2 Reduced ferredoxin + Oxygen + 2 H+ <=> Oleoyl-[acyl-carrier protein] + 2 Oxidized ferredoxin + 2 H2O (R03370, EC 1.14.19.2). Catalysed by acyl-[acyl-carrier protein] desaturase: H9W90_11725.
- Stearoyl-CoA => Oleoyl-CoA. Stearoyl-CoA + 2 Ferrocytochrome b5 + Oxygen + 2 H+ <=> Oleoyl-CoA + 2 Ferricytochrome b5 + 2 H2O (R02222, EC 1.14.19.1). Catalysed by stearoyl-CoA desaturase (Delta-9 desaturase): H9W90_04385.
- Palmitoyl-CoA => Palmitoleoyl-CoA. Palmitoyl-CoA + 2 Ferrocytochrome b5 + Oxygen + 2 H+ <=> Palmitoleoyl-CoA + 2 Ferricytochrome b5 + 2 H2O (R12173, EC 1.14.19.1). Catalysed by stearoyl-CoA desaturase (Delta-9 desaturase): H9W90_04385.
